Organism: Solanum lycopersicum
Source: TomatoCyc table of 20230103 (computationally predicted pathway/genome database)

Steps:
1. acetyl-CoA + a [carboxyl-carrier protein dimer]-N6-carboxybiotinyl-L-lysine => malonyl-CoA + a [biotin carboxyl-carrier-protein dimer]-N6-biotinyl-L-lysine (EC 2.1.3.15)
   no enzyme is linked to this step in the database
2. malonyl-CoA + a soluble [acyl-carrier protein] => coenzyme A + a malonyl-[acp] (EC 2.3.1.39)
   enzyme: [acyl-carrier-protein] S-malonyltransferase, encoded by Solyc01g006980.4
3. acetyl-CoA + a malonyl-[acp] + H+ => an acetoacetyl-[acp] + coenzyme A + CO2 (EC 2.3.1.180)
   enzyme: β-ketoacyl-ACP synthase, encoded by Solyc03g097470.3, Solyc08g006560.3
4. an acetoacetyl-[acp] + NADPH + H+ => a (3R)-3-hydroxybutanoyl-[acp] + NADP+ (EC 1.1.1.100)
   enzyme: 3-oxoacyl-[acyl-carrier-protein] reductase, encoded by Solyc12g100280.4, Solyc12g044940.2, Solyc10g080890.2, Solyc10g006860.5, Solyc06g071910.3, Solyc05g014560.3, Solyc03g111080.3, Solyc03g111070.3, Solyc03g111060.3, Solyc01g103100.3
5. a (3R)-3-hydroxybutanoyl-[acp] => H2O + a (2E)-but-2-enoyl-[acp] (EC 4.2.1.59)
   enzyme: 3-hydroxyacyl-[acyl-carrier-protein] dehydratase, encoded by Solyc01g105060.3
6. a (2E)-but-2-enoyl-[acp] + NADH + H+ => a butanoyl-[acp] + NAD+ (EC 1.3.1.9)
   enzyme: enoyl-[acyl-carrier-protein] reductase (NADH), encoded by Solyc10g078740.2, Solyc01g105370.4
7. a butanoyl-[acp] + a malonyl-[acp] + H+ => a 3-oxohexanoyl-[acp] + CO2 + a soluble [acyl-carrier protein] (EC 2.3.1.179, 2.3.1.41)
   no enzyme is linked to this step in the database
8. a 3-oxohexanoyl-[acp] + NADPH + H+ => a (3R)-3-hydroxyhexanoyl-[acp] + NADP+ (EC 1.1.1.100)
   enzyme: 3-oxoacyl-[acyl-carrier-protein] reductase, encoded by Solyc12g100280.4, Solyc12g044940.2, Solyc10g080890.2, Solyc10g006860.5, Solyc06g071910.3, Solyc05g014560.3, Solyc03g111080.3, Solyc03g111070.3, Solyc03g111060.3, Solyc01g103100.3
9. a (3R)-3-hydroxyhexanoyl-[acp] => a (2E)-hex-2-enoyl-[acp] + H2O (EC 4.2.1.59)
   enzyme: 3-hydroxyacyl-[acyl-carrier-protein] dehydratase, encoded by Solyc01g105060.3
10. a (2E)-hex-2-enoyl-[acp] + NADH + H+ => a hexanoyl-[acp] + NAD+ (EC 1.3.1.9)
   enzyme: enoyl-[acyl-carrier-protein] reductase (NADH), encoded by Solyc10g078740.2, Solyc01g105370.4
11. a hexanoyl-[acp] + a malonyl-[acp] + H+ => a 3-oxooctanoyl-[acp] + CO2 + a soluble [acyl-carrier protein] (EC 2.3.1.179, 2.3.1.41)
   no enzyme is linked to this step in the database
12. a 3-oxooctanoyl-[acp] + NADPH + H+ => a (3R)-3-hydroxyoctanoyl-[acp] + NADP+ (EC 1.1.1.100)
   enzyme: 3-oxoacyl-[acyl-carrier-protein] reductase, encoded by Solyc12g100280.4, Solyc12g044940.2, Solyc10g080890.2, Solyc10g006860.5, Solyc06g071910.3, Solyc05g014560.3, Solyc03g111080.3, Solyc03g111070.3, Solyc03g111060.3, Solyc01g103100.3
13. a (3R)-3-hydroxyoctanoyl-[acp] => a (2E)-oct-2-enoyl-[acp] + H2O (EC 4.2.1.59)
   enzyme: 3-hydroxyacyl-[acyl-carrier-protein] dehydratase, encoded by Solyc01g105060.3
14. a (2E)-oct-2-enoyl-[acp] + NADH + H+ => an octanoyl-[acp] + NAD+ (EC 1.3.1.9)
   enzyme: enoyl-[acyl-carrier-protein] reductase (NADH), encoded by Solyc10g078740.2, Solyc01g105370.4
15. an octanoyl-[acp] + a malonyl-[acp] + H+ => a 3-oxodecanoyl-[acp] + CO2 + a soluble [acyl-carrier protein] (EC 2.3.1.179, 2.3.1.41)
   no enzyme is linked to this step in the database
16. a 3-oxodecanoyl-[acp] + NADPH + H+ => a (3R)-3-hydroxydecanoyl-[acp] + NADP+ (EC 1.1.1.100)
   enzyme: 3-oxoacyl-[acyl-carrier-protein] reductase, encoded by Solyc12g100280.4, Solyc12g044940.2, Solyc10g080890.2, Solyc10g006860.5, Solyc06g071910.3, Solyc05g014560.3, Solyc03g111080.3, Solyc03g111070.3, Solyc03g111060.3, Solyc01g103100.3
17. a (3R)-3-hydroxydecanoyl-[acp] => a (2E)-dec-2-enoyl-[acp] + H2O (EC 4.2.1.59)
   enzyme: 3-hydroxyacyl-[acyl-carrier-protein] dehydratase, encoded by Solyc01g105060.3
18. a (2E)-dec-2-enoyl-[acp] + NADH + H+ => a decanoyl-[acp] + NAD+ (EC 1.3.1.9)
   enzyme: enoyl-[acyl-carrier-protein] reductase (NADH), encoded by Solyc10g078740.2, Solyc01g105370.4
19. a decanoyl-[acp] + a malonyl-[acp] + H+ => a 3-oxododecanoyl-[acp] + CO2 + a soluble [acyl-carrier protein] (EC 2.3.1.179, 2.3.1.41)
   no enzyme is linked to this step in the database
20. a 3-oxododecanoyl-[acp] + NADPH + H+ => a (3R)-3-hydroxydodecanoyl-[acp] + NADP+ (EC 1.1.1.100)
   enzyme: 3-oxoacyl-[acyl-carrier-protein] reductase, encoded by Solyc12g100280.4, Solyc12g044940.2, Solyc10g080890.2, Solyc10g006860.5, Solyc06g071910.3, Solyc05g014560.3, Solyc03g111080.3, Solyc03g111070.3, Solyc03g111060.3, Solyc01g103100.3
21. a (3R)-3-hydroxydodecanoyl-[acp] => a (2E)-dodec-2-enoyl-[acp] + H2O (EC 4.2.1.59)
   enzyme: 3-hydroxyacyl-[acyl-carrier-protein] dehydratase, encoded by Solyc01g105060.3
22. a (2E)-dodec-2-enoyl-[acp] + NADH + H+ => a dodecanoyl-[acp] + NAD+ (EC 1.3.1.9)
   enzyme: enoyl-[acyl-carrier-protein] reductase (NADH), encoded by Solyc10g078740.2, Solyc01g105370.4
23. a dodecanoyl-[acp] + a malonyl-[acp] + H+ => a 3-oxotetradecanoyl-[acp] + CO2 + a soluble [acyl-carrier protein] (EC 2.3.1.41, 2.3.1.179)
   no enzyme is linked to this step in the database
24. a 3-oxotetradecanoyl-[acp] + NADPH + H+ => a (3R)-3-hydroxytetradecanoyl-[acp] + NADP+ (EC 1.1.1.100)
   enzyme: 3-oxoacyl-[acyl-carrier-protein] reductase, encoded by Solyc12g100280.4, Solyc12g044940.2, Solyc10g080890.2, Solyc10g006860.5, Solyc06g071910.3, Solyc05g014560.3, Solyc03g111080.3, Solyc03g111070.3, Solyc03g111060.3, Solyc01g103100.3
25. a (3R)-3-hydroxytetradecanoyl-[acp] => a (2E)-tetradec-2-enoyl-[acp] + H2O (EC 4.2.1.59)
   enzyme: 3-hydroxyacyl-[acyl-carrier-protein] dehydratase, encoded by Solyc01g105060.3
26. a (2E)-tetradec-2-enoyl-[acp] + NADH + H+ => a myristoyl-[acp] + NAD+ (EC 1.3.1.9)
   enzyme: enoyl-[acyl-carrier-protein] reductase (NADH), encoded by Solyc10g078740.2, Solyc01g105370.4
27. a myristoyl-[acp] + a malonyl-[acp] + H+ => a 3-oxohexadecanoyl-[acp] + CO2 + a soluble [acyl-carrier protein] (EC 2.3.1.179, 2.3.1.41)
   enzyme: beta-ketoacyl-[acyl-carrier-protein] synthase II, encoded by Solyc09g031528.1, Solyc08g062275.2, Solyc08g016170.3, Solyc07g049570.3, Solyc07g032788.2, Solyc02g070790.3
28. a 3-oxohexadecanoyl-[acp] + NADPH + H+ => a (3R)-3-hydroxyhexadecanoyl-[acp] + NADP+ (EC 1.1.1.100)
   enzyme: 3-oxoacyl-[acyl-carrier-protein] reductase, encoded by Solyc12g100280.4, Solyc12g044940.2, Solyc10g080890.2, Solyc10g006860.5, Solyc06g071910.3, Solyc05g014560.3, Solyc03g111080.3, Solyc03g111070.3, Solyc03g111060.3, Solyc01g103100.3
29. a (3R)-3-hydroxyhexadecanoyl-[acp] => H2O + a (2E)-hexadec-2-enoyl-[acp] (EC 4.2.1.59)
   enzyme: 3-hydroxyacyl-[acyl-carrier-protein] dehydratase, encoded by Solyc01g105060.3
30. a (2E)-hexadec-2-enoyl-[acp] + NADH + H+ => a palmitoyl-[acp] + NAD+ (EC 1.3.1.9)
   enzyme: enoyl-[acyl-carrier-protein] reductase (NADH), encoded by Solyc10g078740.2, Solyc01g105370.4
31. a palmitoyl-[acp] + H2O => palmitate + a soluble [acyl-carrier protein] + H+ (EC 3.1.2.14)
   enzyme: oleoyl-[acyl-carrier-protein] hydrolase, encoded by Solyc12g006930.2
32. palmitate + coenzyme A + ATP => palmitoyl-CoA + diphosphate + AMP (EC 6.2.1.3)
   enzyme: palmitate-CoA ligase, encoded by Solyc12g009040.3, Solyc11g018580.2, Solyc09g075790.3, Solyc09g075770.3, Solyc08g082280.4, Solyc08g008310.3, Solyc07g054475.1, Solyc07g045290.3, Solyc05g041520.1, Solyc03g078320.1, Solyc03g078310.1, Solyc01g109180.4, Solyc01g099100.4, Solyc01g095750.3, Solyc01g079240.3
   enzyme: long-chain-fatty-acid--CoA ligase, encoded by Solyc02g088710.4, Solyc01g104210.3
33. a dodecanoyl-[acp] + H2O => a soluble [acyl-carrier protein] + laurate + H+ (EC 3.1.2.21)
   enzyme: dodecanoyl-[acyl-carrier-protein] hydrolase, encoded by Solyc12g006930.2
   follows step 22
34. laurate + coenzyme A + ATP => lauroyl-CoA + diphosphate + AMP (EC 6.2.1.2, 6.2.1.3)
   enzyme: medium-chain acyl-CoA ligase, encoded by Solyc12g099360.2, Solyc07g018240.1, Solyc01g060180.4
35. a palmitoyl-[acp] + malonyl-CoA + H+ => a 3-oxooctadecanoyl-[acp] + CO2 + coenzyme A (EC 2.3.1.41)
   enzyme: beta-ketoacyl-[acyl-carrier-protein] synthase I, encoded by Solyc09g031528.1, Solyc08g062275.2, Solyc08g016170.3, Solyc07g049570.3, Solyc07g032788.2, Solyc02g070790.3
36. a 3-oxooctadecanoyl-[acp] + NADPH + H+ => a (3R)-3-hydroxyoctadecanoyl-[acp] + NADP+ (EC 1.1.1.100)
   enzyme: 3-oxoacyl-[acyl-carrier-protein] reductase, encoded by Solyc12g100280.4, Solyc12g044940.2, Solyc10g080890.2, Solyc10g006860.5, Solyc06g071910.3, Solyc05g014560.3, Solyc03g111080.3, Solyc03g111070.3, Solyc03g111060.3, Solyc01g103100.3
37. a (3R)-3-hydroxyoctadecanoyl-[acp] => a (2E)-octadec-2-enoyl-[acp] + H2O (EC 4.2.1.59)
   enzyme: 3-hydroxyacyl-[acyl-carrier-protein] dehydratase, encoded by Solyc01g105060.3
38. a (2E)-octadec-2-enoyl-[acp] + NADH + H+ => a stearoyl-[acp] + NAD+ (EC 1.3.1.9)
   enzyme: enoyl-[acyl-carrier-protein] reductase (NADH), encoded by Solyc10g078740.2, Solyc01g105370.4
39. a stearoyl-[acp] + H2O => stearate + a soluble [acyl-carrier protein] + H+ (EC 3.1.2.14)
   enzyme: oleoyl-[acyl-carrier-protein] hydrolase, encoded by Solyc12g006930.2
40. stearate + coenzyme A + ATP => stearoyl-CoA + AMP + diphosphate (EC 6.2.1.3)
   enzyme: long-chain-fatty-acid--CoA ligase, encoded by Solyc12g009040.3, Solyc11g018580.2, Solyc09g075790.3, Solyc09g075770.3, Solyc08g082280.4, Solyc08g008310.3, Solyc07g054475.1, Solyc07g045290.3, Solyc05g041520.1, Solyc03g078320.1, Solyc03g078310.1, Solyc02g088710.4, Solyc01g109180.4, Solyc01g104210.3, Solyc01g099100.4, Solyc01g095750.3, Solyc01g079240.3
41. a stearoyl-[acp] + 2 reduced ferredoxin [iron-sulfur] cluster + dioxygen + 2 H+ => an oleoyl-[acp] + 2 oxidized ferredoxin [iron-sulfur] cluster + 2 H2O (EC 1.14.19.2)
   enzyme: stearoyl-[acyl-carrier-protein] 9-desaturase, encoded by Solyc01g009960.4, Solyc03g063110.3, Solyc06g034170.1, Solyc06g053480.3, Solyc06g054670.2, Solyc06g054685.1, Solyc06g059710.3, Solyc06g059720.3, Solyc11g008680.2
42. an oleoyl-[acp] + H2O => a soluble [acyl-carrier protein] + oleate + H+ (EC 3.1.2.14)
   enzyme: Oleoyl-[acyl-carrier-protein] hydrolase, encoded by Solyc03g097390.3, Solyc05g008570.3, Solyc06g083380.3, Solyc12g006930.2
43. oleate + coenzyme A + ATP => oleoyl-CoA + AMP + diphosphate (EC 6.2.1.3)
   enzyme: acyl-CoA synthetase, encoded by Solyc12g009040.3, Solyc11g018580.2, Solyc09g075790.3, Solyc09g075770.3, Solyc08g082280.4, Solyc08g008310.3, Solyc07g054475.1, Solyc07g045290.3, Solyc05g041520.1, Solyc03g078320.1, Solyc03g078310.1, Solyc01g109180.4, Solyc01g099100.4, Solyc01g095750.3, Solyc01g079240.3
   enzyme: long-chain-fatty-acid--CoA ligase, encoded by Solyc02g088710.4, Solyc01g104210.3

Genes (55): Solyc01g006980, Solyc03g097470, Solyc08g006560, Solyc12g100280, Solyc12g044940, Solyc10g080890, Solyc10g006860, Solyc06g071910, Solyc05g014560, Solyc03g111080, Solyc03g111070, Solyc03g111060, Solyc01g103100, Solyc01g105060, Solyc10g078740, Solyc01g105370, Solyc09g031528, Solyc08g062275, Solyc08g016170, Solyc07g049570, Solyc07g032788, Solyc02g070790, Solyc12g006930, Solyc12g009040, Solyc11g018580, Solyc09g075790, Solyc09g075770, Solyc08g082280, Solyc08g008310, Solyc07g054475, Solyc07g045290, Solyc05g041520, Solyc03g078320, Solyc03g078310, Solyc02g088710, Solyc01g109180, Solyc01g104210, Solyc01g099100, Solyc01g095750, Solyc01g079240, Solyc12g099360, Solyc07g018240, Solyc01g060180, Solyc01g009960, Solyc03g063110, Solyc06g034170, Solyc06g053480, Solyc06g054670, Solyc06g054685, Solyc06g059710, Solyc06g059720, Solyc11g008680, Solyc03g097390, Solyc05g008570, Solyc06g083380

This is the pathway superpathway of fatty acid biosynthesis II (plant)

Identifier: PWY-5156
Pathway class: Fatty Acid Biosynthesis
Sub-pathways: palmitate biosynthesis II (type II fatty acid synthase); stearate biosynthesis II (bacteria and plants); oleate biosynthesis I (plants); fatty acid biosynthesis initiation (type II)
Evidence in the reference record: computational

Summary (from the reference record of this pathway):
Fatty acid biosynthesis in plants mainly occurs in plastids, although mitochondria are also capable to synthesize fatty acids[PMID 14660674]. The active sites for fatty acid biosynthesis are photosynthetic leaf mesophyll cells, seeds, and oil-accumulating fruits. In plants, the initial condensation of an acetyl group and a malonyl group to give rise to acetoacetyl-ACP is carried out by the condensing enzyme isoform KAS III. The enzyme specifically uses the substrates acetyl-CoA and malonyl-ACP. There is no evidence for the existence, or physiological significance if exists, of a bacterial version of the initial condensation reaction, which utilizes acetyl-ACP and malonyl-ACP[PMID 12624762]. Acetoacetyl-ACP (a beta-ketoacyl-ACP) then enters the elongation cycle, composed of four reactions. One cycle extends the chain length of an acyl-ACP by two carbon units using malonyl-ACP as the carbon donor. The condensing enzyme isoforms KASI and KASII are responsible for elongation steps from C4 to C16, and from C16 to C18, respectively. Unlike their bacterial counterparts, plants KAS I and KAS II do not accept unsaturated acyl-ACP substrates. In most plants, the primary products of the fatty acid elongation cycle are 16:0-ACP and 18:0-ACP. The first double bond is then introduced to 18:0-ACP by delta9 18:0-ACP desaturase, which is ubiquitous to all plants. Additional double bonds are inserted to oleate and palmitate after they are incorporated into lipids (glycolipid desaturation, phospholipid desaturation). Plants also contain very long-chain fatty acids (chain length larger than 18). The additional chain elongation occurs via the very long chain fatty acid biosynthesis pathway (very long chain fatty acid biosynthesis I) located in the ER. Free fatty acids are released from acyl-ACPs and are exported out of plastids.
